Organism: Chlamydomonas reinhardtii
Source: MapMan bin assignment (PLAZA 5.0)

Uridine/cytidine kinase (2):
CHLRE_16g681850v5 CHLRE_13g573800v5

Uracil phosphoribosyltransferase (1):
CHLRE_11g467778v5

MapMan bin: Nucleotide metabolism > pyrimidines > salvage pathway
Identifier: 6.2.2
Parent bin: Nucleotide metabolism > pyrimidines
Child terms with annotated genes: Nucleotide metabolism > pyrimidines > salvage pathway > uridine/cytidine kinase (UCK) (2); Nucleotide metabolism > pyrimidines > salvage pathway > uracil phosphoribosyltransferase (UPP) (1)
